CDP-diacylglycerol biosynthesis in Myxococcus stipitatus DSM 14675

Class: Phospholipid metabolism. Proteins placed by automatic annotation (unreviewed entries).

Sub-pathway: CDP-diacylglycerol from sn-glycerol 3-phosphate
Step 1 of 3: glycerol-3-phosphate 1-O-acyltransferase (EC 2.3.1.15). Genes: MYSTI_04649 (L7UAL7)
  sn-glycerol 3-phosphate + an acyl-CoA = a 1-acyl-sn-glycero-3-phosphate + CoA [RHEA:15325]
Step 2 of 3: 1-acylglycerol-3-phosphate O-acyltransferase (EC 2.3.1.51). Genes: MYSTI_03947 (L7UB17), MYSTI_04606 (L7UCY5), MYSTI_06170 (L7UHG8)
  a 1-acyl-sn-glycero-3-phosphate + an acyl-CoA = a 1,2-diacyl-sn-glycero-3-phosphate + CoA [RHEA:19709]
Step 3 of 3: phosphatidate cytidylyltransferase (EC 2.7.7.41). Genes: MYSTI_02947 (L7U813)
  a 1,2-diacyl-sn-glycero-3-phosphate + CTP + H(+) = a CDP-1,2-diacyl-sn-glycerol + diphosphate [RHEA:16229]
